A KEGG organism pathway
Organism: Algibacter luteus (Prokaryotes > Bacteria > Bacteroidota > Algibacter)
Genes are placed on KEGG's reference pathway by orthology. The organism may not use every step.
Only part of this genome's gene assignments is listed here.

## Reaction sequence 1
(1) D-Fructose 6-phosphate + D-Glyceraldehyde 3-phosphate <=> D-Erythrose 4-phosphate + D-Xylulose 5-phosphate (R01067, EC 2.2.1.1). Catalysed by transketolase: O5O44_03485.
(2) D-Erythrose 4-phosphate + D-Fructose 6-phosphate <=> Sedoheptulose 7-phosphate + D-Glyceraldehyde 3-phosphate. Sedoheptulose 7-phosphate + D-Glyceraldehyde 3-phosphate <=> D-Erythrose 4-phosphate + D-Fructose 6-phosphate (R08575, EC 2.2.1.2). Catalysed by transaldolase: fsa (O5O44_03490).
(3) Sedoheptulose 7-phosphate + D-Glyceraldehyde 3-phosphate <=> D-Ribose 5-phosphate + D-Xylulose 5-phosphate (R01641, EC 2.2.1.1). Catalysed by transketolase: O5O44_03485.
(4) D-Xylulose 5-phosphate <=> D-Ribulose 5-phosphate. D-Ribulose 5-phosphate <=> D-Xylulose 5-phosphate (R01529, EC 5.1.3.1). Catalysed by ribulose-phosphate 3-epimerase: rpe (O5O44_13505).
(5) D-Ribulose 5-phosphate <=> D-Ribose 5-phosphate. D-Ribose 5-phosphate <=> D-Ribulose 5-phosphate (R01056, EC 5.3.1.6). Catalysed by ribose 5-phosphate isomerase B: rpiB (O5O44_01390).

## Reaction sequence 2 (genes listed for only part of it)
(1) beta-D-Glucose 6-phosphate => D-Glucono-1,5-lactone 6-phosphate. Reaction R02736 or R10907.
(2) D-Glucono-1,5-lactone 6-phosphate => 6-Phospho-D-gluconate. D-Glucono-1,5-lactone 6-phosphate + H2O <=> 6-Phospho-D-gluconate (R02035, EC 3.1.1.31). Catalysed by 6-phosphogluconolactonase: O5O44_03225, O5O44_05155.
(3) 6-Phospho-D-gluconate => D-Ribulose 5-phosphate. 6-Phospho-D-gluconate + NADP+ <=> D-Ribulose 5-phosphate + CO2 + NADPH + H+ (R01528, EC 1.1.1.44). Catalysed by 6-phosphogluconate dehydrogenase: gndA (O5O44_04690). Alternatively: 6-Phospho-D-gluconate + NAD+ <=> D-Ribulose 5-phosphate + CO2 + NADH + H+ (R10221, EC 1.1.1.343). Catalysed by 6-phosphogluconate dehydrogenase: gndA.
(4) D-Ribulose 5-phosphate <=> D-Xylulose 5-phosphate. Reaction R01529 (rpe), as in step 4 of reaction sequence 1.
(5) From the product of step 3: D-Ribulose 5-phosphate <=> D-Ribose 5-phosphate. Reaction R01056 (rpiB), as in step 5 of reaction sequence 1.
(6) D-Ribose 5-phosphate + D-Xylulose 5-phosphate <=> Sedoheptulose 7-phosphate + D-Glyceraldehyde 3-phosphate. Reaction R01641 (O5O44_03485), as in step 3 of reaction sequence 1.
(7) Sedoheptulose 7-phosphate + D-Glyceraldehyde 3-phosphate <=> D-Erythrose 4-phosphate + D-Fructose 6-phosphate. Reaction R08575 (fsa), as in step 2 of reaction sequence 1.
(8) D-Erythrose 4-phosphate + D-Xylulose 5-phosphate <=> D-Fructose 6-phosphate + D-Glyceraldehyde 3-phosphate. Reaction R01067 (O5O44_03485), as in step 1 of reaction sequence 1.
(9) D-Fructose 6-phosphate <=> alpha-D-Glucose 6-phosphate. alpha-D-Glucose 6-phosphate <=> D-Fructose 6-phosphate (R13199, EC 5.3.1.9). Catalysed by glucose-6-phosphate isomerase: pgi (O5O44_02535).
(10) alpha-D-Glucose 6-phosphate <=> beta-D-Glucose 6-phosphate (R02739, EC 5.3.1.9). Catalysed by glucose-6-phosphate isomerase: pgi.

## Reaction sequence 3 (genes listed for only part of it)
(1) D-Ribulose 5-phosphate + Formaldehyde <=> D-arabino-Hex-3-ulose 6-phosphate. Reaction R05338.
(2) D-arabino-Hex-3-ulose 6-phosphate <=> D-Fructose 6-phosphate. Reaction R05339.
(3) D-Fructose 6-phosphate => D-Fructose 1,6-bisphosphate. ATP + D-Fructose 6-phosphate <=> ADP + D-Fructose 1,6-bisphosphate (R00756, EC 2.7.1.11). Catalysed by 6-phosphofructokinase 1: pfkA (O5O44_08675), O5O44_14635; ATP-dependent phosphofructokinase / diphosphate-dependent phosphofructokinase: O5O44_14055.
(4) D-Fructose 1,6-bisphosphate <=> D-Glyceraldehyde 3-phosphate. D-Fructose 1,6-bisphosphate <=> Glycerone phosphate + D-Glyceraldehyde 3-phosphate (R01068, EC 4.1.2.13). Catalysed by fructose-bisphosphate aldolase, class II: fbaA (O5O44_13430); fructose-bisphosphate aldolase, class I: O5O44_14620.

## Further reactions
- 2-Dehydro-3-deoxy-6-phospho-D-gluconate <=> D-Glyceraldehyde 3-phosphate + Pyruvate (R05605, EC 4.1.2.14). Catalysed by 2-dehydro-3-deoxyphosphogluconate aldolase / (4S)-4-hydroxy-2-oxoglutarate aldolase: O5O44_08575, O5O44_14050.
- D-Ribose 5-phosphate <=> 5-Phospho-alpha-D-ribose 1-diphosphate. ATP + D-Ribose 5-phosphate <=> AMP + 5-Phospho-alpha-D-ribose 1-diphosphate (R01049, EC 2.7.6.1). Catalysed by ribose-phosphate pyrophosphokinase: O5O44_00695, O5O44_14670.
- 2-Dehydro-3-deoxy-D-gluconate => 2-Dehydro-3-deoxy-6-phospho-D-gluconate. ATP + 2-Dehydro-3-deoxy-D-gluconate <=> ADP + 2-Dehydro-3-deoxy-6-phospho-D-gluconate (R01541, EC 2.7.1.45). Catalysed by 2-dehydro-3-deoxygluconokinase: O5O44_08580, O5O44_11180, O5O44_14015, O5O44_14060.
- D-Glyceraldehyde 3-phosphate => 3-Phospho-D-glycerate. D-Glyceraldehyde 3-phosphate + NADP+ + H2O <=> 3-Phospho-D-glycerate + NADPH + H+ (R01058, EC 1.2.1.9). Catalysed by glyceraldehyde-3-phosphate dehydrogenase (NADP+): O5O44_15880.
- D-Fructose 6-phosphate <=> D-Fructose 1,6-bisphosphate. Diphosphate + D-Fructose 6-phosphate <=> Orthophosphate + D-Fructose 1,6-bisphosphate (R00764, EC 2.7.1.90). Catalysed by ATP-dependent phosphofructokinase / diphosphate-dependent phosphofructokinase: O5O44_14055.
- D-Fructose 1,6-bisphosphate => D-Fructose 6-phosphate. D-Fructose 1,6-bisphosphate + H2O <=> D-Fructose 6-phosphate + Orthophosphate (R00762, EC 3.1.3.11). Catalysed by fructose-1,6-bisphosphatase I: fbp (O5O44_00575).
- alpha-D-Glucose 6-phosphate <=> beta-D-Fructose 6-phosphate (R02740, EC 5.3.1.9). Catalysed by glucose-6-phosphate isomerase: pgi.
- alpha-D-Ribose 1-phosphate <=> D-Ribose 5-phosphate (R01057, EC 5.4.2.2). Catalysed by phosphoglucomutase: O5O44_05705, O5O44_10805.
- 2-Deoxy-D-ribose 5-phosphate <=> D-Glyceraldehyde 3-phosphate. 2-Deoxy-D-ribose 5-phosphate <=> D-Glyceraldehyde 3-phosphate + Acetaldehyde (R01066, EC 4.1.2.4). Catalysed by deoxyribose-phosphate aldolase: deoC (O5O44_08490), deoC (O5O44_08495).

This pathway is Pentose phosphate pathway - Algibacter luteus.
KEGG pathway alut00030
Class: Metabolism > Carbohydrate metabolism

The pentose phosphate pathway is a process of glucose turnover that produces NADPH as reducing equivalents and pentoses as essential parts of nucleotides. There are two different phases in the pathway. One is irreversible oxidative phase in which glucose-6P is converted to ribulose-5P by oxidative decarboxylation, and NADPH is generated. The other is reversible non-oxidative phase in which phosphorylated sugars are interconverted to generate xylulose-5P, ribulose-5P, and ribose-5P. Phosphoribosyl pyrophosphate (PRPP) formed from ribose-5P is an activated compound used in the biosynthesis of histidine and purine/pyrimidine nucleotides. This pathway map also shows the Entner-Doudoroff pathway where 6-P-gluconate is dehydrated and then cleaved into pyruvate and glyceraldehyde-3P.

## Modules complete in this genome
- PRPP biosynthesis, ribose-5P => PRPP (M00005)
- Pentose phosphate pathway, non-oxidative phase, fructose-6P => ribose-5P (M00007)
